Vesicle trafficking > exocytic trafficking > Exocyst complex > component EXO70
Chenopodium quinoa, MapMan bin assignment (PLAZA 5.0)

Identifier: 22.5.1.1
Parent bin: Vesicle trafficking > exocytic trafficking > Exocyst complex

Genes assigned to this bin (24):
- AUR62001448
- AUR62001851
- AUR62005676
- AUR62009644
- AUR62009917
- AUR62015976
- AUR62025937
- AUR62028879
- AUR62028881
- AUR62029621
- AUR62034173
- LOC110684154 (exocyst complex component EXO70B1-like)
- LOC110687984 (exocyst complex component EXO70A1-like)
- LOC110688507 (exocyst complex component EXO70B1-like)
- LOC110698371 (exocyst complex component EXO70A1-like)
- LOC110700708 (exocyst complex component EXO70E2-like)
- LOC110711499 (exocyst complex component EXO70B1-like)
- LOC110720289 (exocyst complex component EXO70A1-like)
- LOC110721340 (exocyst complex component EXO70A1-like)
- LOC110726336 (exocyst complex component EXO70E2-like)
- LOC110726728 (exocyst complex component EXO70A1-like)
- LOC110730670 (exocyst complex component EXO70E2-like)
- LOC110735106 (exocyst complex component EXO70E2-like)
- LOC110738525 (exocyst complex component EXO70A1-like)
